Purine nucleoside salvage in Penicillium polonicum

Class: Purine metabolism. Proteins placed by automatic annotation (unreviewed entries).

Member: purine-nucleoside phosphorylase (EC 2.4.2.1). Genes: PENPOL_c022G01899 (A0A1V6N7C4)
  a purine D-ribonucleoside + phosphate = a purine nucleobase + alpha-D-ribose 1-phosphate [RHEA:19805]
